# RNA biosynthesis > transcriptional regulation > transcription factor (C2H2-ZF)

Organism: Eragrostis curvula
Source: MapMan bin assignment (PLAZA 5.0)

Genes assigned to this bin (137):
EJB05_43931, EJB05_46046, EJB05_32814, EJB05_56957, EJB05_53928, EJB05_53368, EJB05_38372, EJB05_06396, EJB05_56955, EJB05_25594, EJB05_24555, EJB05_43930, EJB05_44172, EJB05_20481, EJB05_52194, EJB05_34567, EJB05_44037, EJB05_29232, EJB05_14919, EJB05_11502, EJB05_44129, EJB05_43927, EJB05_50347, EJB05_04155, EJB05_11489,
EJB05_06024, EJB05_03827, EJB05_42535, EJB05_43516, EJB05_06398, EJB05_16515, EJB05_41548, EJB05_00325, EJB05_51072, EJB05_25581, EJB05_54100, EJB05_55440, EJB05_11493, EJB05_14915, EJB05_02962, EJB05_43932, EJB05_25693, EJB05_25663, EJB05_25660, EJB05_52193, EJB05_56960, EJB05_25692, EJB05_20454, EJB05_25643, EJB05_53367,
EJB05_47703, EJB05_37602, EJB05_07248, EJB05_43933, EJB05_30283, EJB05_11458, EJB05_31021, EJB05_17936, EJB05_25571, EJB05_54099, EJB05_56119, EJB05_03817, EJB05_08755, EJB05_37736, EJB05_41030, EJB05_19123, EJB05_25593, EJB05_11566, EJB05_48756, EJB05_24556, EJB05_11498, EJB05_04314, EJB05_43493, EJB05_50220, EJB05_43934,
EJB05_53122, EJB05_53118, EJB05_54696, EJB05_14918, EJB05_48390, EJB05_34329, EJB05_25592, EJB05_50346, EJB05_20482, EJB05_20497, EJB05_25783, EJB05_44714, EJB05_56111, EJB05_00324, EJB05_17937, EJB05_06054, EJB05_17619, EJB05_06025, EJB05_55984, EJB05_16719, EJB05_52815, EJB05_25694, EJB05_41020, EJB05_30234, EJB05_00334,
EJB05_47198, EJB05_07378, EJB05_43936, EJB05_43253, EJB05_22798, EJB05_25661, EJB05_21517, EJB05_20494, EJB05_43935, EJB05_14916, EJB05_47598, EJB05_03438, EJB05_47172, EJB05_52817, EJB05_31132, EJB05_35876, EJB05_07406, EJB05_19473, EJB05_47699, EJB05_20282, EJB05_02932, EJB05_20467, EJB05_25689, EJB05_54980, EJB05_40277,
EJB05_56952, EJB05_18366, EJB05_54682, EJB05_35762, EJB05_51084, EJB05_16012, EJB05_41978, EJB05_31030, EJB05_07691, EJB05_55451, EJB05_19162, EJB05_00306

Identifier: 15.5.15
Parent bin: RNA biosynthesis > transcriptional regulation
